AGORA2 Paenisporosarcina sp TG 14: CoA synthesis
Organism: Paenisporosarcina sp TG 14
10 reactions and 11 genes.
Reactions are grouped by the subsystem they have in other AGORA2 strains.

- apoprotein + CoA → acyl carrier protein + H+ + adenosine 3,5-bismonophosphate(4-) in the cytoplasm. acyl-carrier protein synthase (EC 2.7.8.7), encoded by C406_RS0107690.
- 3-methyl-2-oxobutanoate + H2O + 5,10-Methylenetetrahydrofolate → 2-Dehydropantoate + 5,6,7,8-Tetrahydrofolate in the cytoplasm. 3-methyl-2-oxobutanoate hydroxymethyltransferase (EC 2.1.2.11), encoded by C406_RS0117000.
- 2-Dehydropantoate + H+ + NADPH ⇌ NADP+ + (R)-Pantoate in the cytoplasm. 2 dehydropantoate 2 reductase (EC 1.1.1.169), encoded by C406_RS0110425 or C406_RS0113205 or C406_RS0104200.
- beta-alanine + ATP + (R)-Pantoate → AMP + H+ + (R)-Pantothenate + Diphosphate in the cytoplasm. pantothenate synthase (EC 6.3.2.1), encoded by C406_RS0117005.
- ATP + (R)-Pantothenate → D-4-Phosphopantothenate + ADP + H+ in the cytoplasm. Pantothenate Kinase (EC 2.7.1.33), encoded by C406_RS0118270 or C406_RS0100575.
- D-4-Phosphopantothenate + ATP + L-cysteine → N-((R)-4-Phosphopantothenoyl)-L-cysteine + AMP + H+ + Diphosphate in the cytoplasm. Phosphopantothenate-Cysteine Ligase (EC 6.3.2.-, 6.3.2.5), encoded by C406_RS0111670.
- N-((R)-4-Phosphopantothenoyl)-L-cysteine + H+ → CO2 + Pantetheine 4-phosphate in the cytoplasm. Phosphopantothenoylcysteine Decarboxylase (EC 4.1.1.36), encoded by C406_RS0111670 and C406_RS0111670.
- ATP + H+ + Pantetheine 4-phosphate → Dephospho-CoA + Diphosphate in the cytoplasm. Phosphopantetheine Adenylyltransferase (Ec 2.7.7.3), encoded by C406_RS0104145.
- ATP + Dephospho-CoA → ADP + CoA + H+ in the cytoplasm. Dephospho Coenzyme A Kinase (EC 2.7.1.24), encoded by C406_RS0107025.
- D-4-Phosphopantothenate + CTP + L-cysteine → N-((R)-4-Phosphopantothenoyl)-L-cysteine + CMP + H+ + Diphosphate in the cytoplasm. (R)-4-Phosphopantothenate:L-Cysteine Ligase Ec:6.3.2.5, encoded by C406_RS0111670.